L-lysine degradation via saccharopine pathway in Pyruvatibacter mobilis

Class: Amino-acid degradation. Proteins placed by automatic annotation (unreviewed entries).

Sub-pathway: glutaryl-CoA from L-lysine
Step 6 of 6: dihydrolipoyllysine-residue succinyltransferase (EC 2.3.1.61). Genes: odhB (GTQ45_00855, A0A845Q854)
  N(6)-[(R)-dihydrolipoyl]-L-lysyl-[protein] + succinyl-CoA = N(6)-[(R)-S(8)-succinyldihydrolipoyl]-L-lysyl-[protein] + CoA [RHEA:15213]
